Glycolysis in Rhizobium chutanense

Class: Carbohydrate degradation. Proteins placed by automatic annotation (unreviewed entries).

Sub-pathway: D-glyceraldehyde 3-phosphate and glycerone phosphate from D-glucose
Step 2 of 4: glucose-6-phosphate isomerase (EC 5.3.1.9). Genes: pgi (CO666_28165, A0A2A6J4T3)
  alpha-D-glucose 6-phosphate = beta-D-fructose 6-phosphate [RHEA:11816]
Step 3 of 4: diphosphate--fructose-6-phosphate 1-phosphotransferase (EC 2.7.1.90). Genes: pfp (CO666_03200, A0A2A6JHS5)
  beta-D-fructose 6-phosphate + diphosphate = beta-D-fructose 1,6-bisphosphate + phosphate + H(+) [RHEA:13613]
Step 4 of 4: fructose-bisphosphate aldolase (EC 4.1.2.13). Genes: CO666_26305 (A0A2A6J4H1), CO666_11465 (A0A2A6JEW3)
  beta-D-fructose 1,6-bisphosphate = D-glyceraldehyde 3-phosphate + dihydroxyacetone phosphate [RHEA:14729]

Sub-pathway: D-glyceraldehyde 3-phosphate from glycerone phosphate
Step 1 of 1: triose-phosphate isomerase (EC 5.3.1.1). Genes: CO666_21120 (A0A2A6J8T0), tpiA (CO666_14040, A0A2A6JCM8)
  D-glyceraldehyde 3-phosphate = dihydroxyacetone phosphate [RHEA:18585]

Sub-pathway: pyruvate from D-glyceraldehyde 3-phosphate
Step 2 of 5: phosphoglycerate kinase (EC 2.7.2.3). Genes: pgk (CO666_26310, A0A2A6J4U7)
  (2R)-3-phosphoglycerate + ATP = (2R)-3-phospho-glyceroyl phosphate + ADP [RHEA:14801]
Step 3 of 5: phosphoglycerate mutase (2,3-diphosphoglycerate-dependent) (EC 5.4.2.11); phosphoglycerate mutase (2,3-diphosphoglycerate-independent) (EC 5.4.2.12). Genes: gpmA (CO666_25105, A0A2A6J606), gpmA (CO666_24455, A0A2A6J6L9), gpmA (CO666_12230, A0A2A6JD47)
  (2R)-2-phosphoglycerate = (2R)-3-phosphoglycerate [RHEA:15901]
Step 4 of 5: phosphopyruvate hydratase (EC 4.2.1.11). Genes: eno (CO666_25370, A0A2A6J5K1), eno (CO666_22525, A0A2A6J6R0)
  (2R)-2-phosphoglycerate = phosphoenolpyruvate + H2O [RHEA:10164]
Step 5 of 5: pyruvate kinase (EC 2.7.1.40). Genes: pyk (CO666_28640, A0A2A6J4K1)
  pyruvate + ATP = phosphoenolpyruvate + ADP + H(+) [RHEA:18157]
